L-tryptophan biosynthesis in Halalkalibacter hemicellulosilyticusJCM 9152

Class: Amino-acid biosynthesis. Proteins placed by automatic annotation (unreviewed entries).

Sub-pathway: L-tryptophan from chorismate
Step 1 of 5: anthranilate synthase (EC 4.1.3.27). Genes: trpE (JCM9152_359, W4QAI6)
  chorismate + L-glutamine = anthranilate + pyruvate + L-glutamate + H(+) [RHEA:21732]
Step 2 of 5: anthranilate phosphoribosyltransferase (EC 2.4.2.18). Genes: trpD (JCM9152_360, W4QAE6)
  N-(5-phospho-beta-D-ribosyl)anthranilate + diphosphate = 5-phospho-alpha-D-ribose 1-diphosphate + anthranilate [RHEA:11768]
Step 3 of 5: phosphoribosylanthranilate isomerase (EC 5.3.1.24). Genes: trpF (JCM9152_362, W4QBH9)
  N-(5-phospho-beta-D-ribosyl)anthranilate = 1-(2-carboxyphenylamino)-1-deoxy-D-ribulose 5-phosphate [RHEA:21540]
Step 4 of 5: indole-3-glycerol-phosphate synthase (EC 4.1.1.48). Genes: trpC (JCM9152_361, W4QAM9)
  1-(2-carboxyphenylamino)-1-deoxy-D-ribulose 5-phosphate + H(+) = (1S,2R)-1-C-(indol-3-yl)glycerol 3-phosphate + CO2 + H2O [RHEA:23476]
Step 5 of 5: tryptophan synthase (EC 4.2.1.20). Genes: trpA (JCM9152_364, W4QAI9), trpB (JCM9152_363, W4QCD5)
  (1S,2R)-1-C-(indol-3-yl)glycerol 3-phosphate + L-serine = D-glyceraldehyde 3-phosphate + L-tryptophan + H2O [RHEA:10532]
